Pentose phosphate pathway in Flammeovirga pectinis

Class: Carbohydrate degradation. Proteins placed by automatic annotation (unreviewed entries).

Sub-pathway: D-glyceraldehyde 3-phosphate and beta-D-fructose 6-phosphate from D-ribose 5-phosphate and D-xylulose 5-phosphate (non-oxidative stage)
Step 2 of 3: transaldolase (EC 2.2.1.2). Genes: fsa (EI427_07250, A0A3S9P1L4)
  D-sedoheptulose 7-phosphate + D-glyceraldehyde 3-phosphate = D-erythrose 4-phosphate + beta-D-fructose 6-phosphate [RHEA:17053]
